Peptidoglycan biosynthesis in Erythrobacter litoralis HTCC2594

Class: Cell wall biogenesis. Proteins placed by automatic annotation (unreviewed entries).

Member: glutamate racemase (EC 5.1.1.3). Genes: murI (ELI_04790, Q2NB91)
  L-glutamate = D-glutamate [RHEA:12813]
Member: UDP-N-acetylmuramoyl-L-alanine--D-glutamate ligase (EC 6.3.2.9). Genes: murD (ELI_01785, Q2NCZ2)
  UDP-N-acetyl-alpha-D-muramoyl-L-alanine + D-glutamate + ATP = UDP-N-acetyl-alpha-D-muramoyl-L-alanyl-D-glutamate + ADP + phosphate + H(+) [RHEA:16429]
Member: UDP-N-acetylglucosamine 1-carboxyvinyltransferase (EC 2.5.1.7). Genes: murA (ELI_12305, Q2N6Y8)
  phosphoenolpyruvate + UDP-N-acetyl-alpha-D-glucosamine = UDP-N-acetyl-3-O-(1-carboxyvinyl)-alpha-D-glucosamine + phosphate [RHEA:18681]
Member: UDP-N-acetylmuramoyl-L-alanyl-D-glutamate--2,6-diaminopimelate ligase (EC 6.3.2.13). Genes: murE (ELI_01770, Q2NCZ5)
  UDP-N-acetyl-alpha-D-muramoyl-L-alanyl-D-glutamate + meso-2,6-diaminopimelate + ATP = UDP-N-acetyl-alpha-D-muramoyl-L-alanyl-gamma-D-glutamyl-meso-2,6-diaminopimelate + ADP + phosphate + H(+) [RHEA:23676]
Member: peptidoglycan glycosyltransferase (EC 2.4.99.28). Genes: ELI_11345 (Q2N7I0), ELI_06760 (Q2NA47), mrdB (ELI_05770, Q2NAP5), ELI_02675 (Q2NCG4), mtgA (ELI_01170, Q2NDB5)
  [GlcNAc-(1->4)-Mur2Ac(oyl-L-Ala-gamma-D-Glu-L-Lys-D-Ala-D-Ala)](n)-di-trans,octa-cis-undecaprenyl diphosphate + beta-D-GlcNAc-(1->4)-Mur2Ac(oyl-L-Ala-gamma-D-Glu-L-Lys-D-Ala-D-Ala)-di-trans,octa-cis-undecaprenyl diphosphate = [GlcNAc-(1->4)-Mur2Ac(oyl-L-Ala-gamma-D-Glu-L-Lys-D-Ala-D-Ala)](n+1)-di-trans,octa-cis-undecaprenyl diphosphate + di-trans,octa-cis-undecaprenyl diphosphate + H(+) [RHEA:23708]
Member: UDP-N-acetylmuramoyl-tripeptide--D-alanyl-D-alanine ligase (EC 6.3.2.10). Genes: murF (ELI_01775, Q2NCZ4)
  D-alanyl-D-alanine + UDP-N-acetyl-alpha-D-muramoyl-L-alanyl-gamma-D-glutamyl-meso-2,6-diaminopimelate + ATP = UDP-N-acetyl-alpha-D-muramoyl-L-alanyl-gamma-D-glutamyl-meso-2,6-diaminopimeloyl-D-alanyl-D-alanine + ADP + phosphate + H(+) [RHEA:28374]
Other members. Genes: murJ (ELI_10505, Q2N7Z8), ELI_10390 (Q2N821), ELI_06210 (Q2NAF7), ELI_05945 (Q2NAL0), ELI_05250 (Q2NAZ9), amj (ELI_02960, Q2NCA7), ELI_02005 (Q2NCU8), ELI_00520 (Q2NDP5)
